# Amino sugar and nucleotide sugar metabolism - Halotalea alkalilenta
KEGG pathway haa00520
Organism: Halotalea alkalilenta (Prokaryotes > Bacteria > other Gammaproteobacteria > Halotalea)
The steps and any description are KEGG's general ones. This genome's genes are matched to them by orthology.
Only part of this genome's gene assignments is listed here.
Class: Metabolism > Glycan biosynthesis and metabolism

## UDP-MurNAc biosynthesis, Fru-6P => UDP-MurNAc (module M00995, complete in this genome)
1. D-Fructose 6-phosphate => D-Glucosamine 6-phosphate. L-Glutamine + D-Fructose 6-phosphate <=> L-Glutamate + D-Glucosamine 6-phosphate (R00768, EC 2.6.1.16). Catalysed by glutamine---fructose-6-phosphate transaminase (isomerizing): A5892_02090.
2. D-Glucosamine 6-phosphate <=> alpha-D-Glucosamine 1-phosphate. alpha-D-Glucosamine 1-phosphate <=> D-Glucosamine 6-phosphate (R02060, EC 5.4.2.10). Catalysed by phosphoglucosamine mutase: glmM (A5892_00160).
3. alpha-D-Glucosamine 1-phosphate => N-Acetyl-alpha-D-glucosamine 1-phosphate. Acetyl-CoA + alpha-D-Glucosamine 1-phosphate <=> CoA + N-Acetyl-alpha-D-glucosamine 1-phosphate (R05332, EC 2.3.1.157). Catalysed by bifunctional UDP-N-acetylglucosamine pyrophosphorylase / glucosamine-1-phosphate N-acetyltransferase: glmU (A5892_02100).
4. N-Acetyl-alpha-D-glucosamine 1-phosphate => UDP-N-acetyl-alpha-D-glucosamine. UTP + N-Acetyl-alpha-D-glucosamine 1-phosphate <=> Diphosphate + UDP-N-acetyl-alpha-D-glucosamine (R00416, EC 2.7.7.23). Catalysed by bifunctional UDP-N-acetylglucosamine pyrophosphorylase / glucosamine-1-phosphate N-acetyltransferase: glmU.
5. UDP-N-acetyl-alpha-D-glucosamine => UDP-N-acetyl-3-(1-carboxyvinyl)-D-glucosamine. Phosphoenolpyruvate + UDP-N-acetyl-alpha-D-glucosamine <=> UDP-N-acetyl-3-(1-carboxyvinyl)-D-glucosamine + Orthophosphate (R00660, EC 2.5.1.7). Catalysed by UDP-N-acetylglucosamine 1-carboxyvinyltransferase: A5892_08625, A5892_13760.
6. UDP-N-acetyl-3-(1-carboxyvinyl)-D-glucosamine => UDP-N-acetylmuramate. UDP-N-acetylmuramate + NAD+ <=> UDP-N-acetyl-3-(1-carboxyvinyl)-D-glucosamine + NADH + H+ (R03191, EC 1.3.1.98). Catalysed by UDP-N-acetylmuramate dehydrogenase: A5892_11135, A5892_13755. Alternatively: UDP-N-acetylmuramate + NADP+ <=> UDP-N-acetyl-3-(1-carboxyvinyl)-D-glucosamine + NADPH + H+ (R03192, EC 1.3.1.98). Catalysed by UDP-N-acetylmuramate dehydrogenase: A5892_11135, A5892_13755.

## UDP-MurNAc biosynthesis, anhMurNAc => UDP-MurNAc (module M00996, complete in this genome)
1. 1,6-Anhydro-N-acetyl-beta-muramate => N-Acetylmuramic acid 6-phosphate. ATP + 1,6-Anhydro-N-acetyl-beta-muramate + H2O <=> ADP + N-Acetylmuramic acid 6-phosphate (R12755, EC 2.7.1.170). Catalysed by anhydro-N-acetylmuramic acid kinase: A5892_15270.
2. N-Acetylmuramic acid 6-phosphate => N-Acetylmuramate. N-Acetylmuramic acid 6-phosphate + H2O <=> N-Acetylmuramate + Orthophosphate (R11785, EC 3.1.3.105). Catalysed by N-acetyl-D-muramate 6-phosphate phosphatase: A5892_12725.
3. N-Acetylmuramate => N-Acetylmuramic acid alpha-1-phosphate. N-Acetylmuramate + ATP <=> N-Acetylmuramic acid alpha-1-phosphate + ADP (R11024, EC 2.7.1.221). Catalysed by N-acetylmuramate 1-kinase: A5892_14605.
4. N-Acetylmuramic acid alpha-1-phosphate => UDP-N-acetylmuramate. N-Acetylmuramic acid alpha-1-phosphate + UTP <=> UDP-N-acetylmuramate + Diphosphate (R11025, EC 2.7.7.99). Catalysed by N-acetyl-alpha-D-muramate 1-phosphate uridylyltransferase: A5892_14610.

## UDP-Glc biosynthesis, Glc => UDP-Glc (module M00549, complete in this genome)
1. alpha-D-Glucose => alpha-D-Glucose 6-phosphate. ATP + alpha-D-Glucose <=> ADP + alpha-D-Glucose 6-phosphate (R01786, EC 2.7.1.2). Catalysed by glucokinase: A5892_05935.
2. alpha-D-Glucose 6-phosphate <=> D-Glucose 1-phosphate. D-Glucose 1-phosphate <=> alpha-D-Glucose 6-phosphate (R00959, EC 5.4.2.2). Catalysed by phosphoglucomutase: A5892_08490; phosphomannomutase / phosphoglucomutase: A5892_13730.
3. D-Glucose 1-phosphate <=> UDP-glucose. UTP + D-Glucose 1-phosphate <=> Diphosphate + UDP-glucose (R00289, EC 2.7.7.9). Catalysed by UTP--glucose-1-phosphate uridylyltransferase: A5892_10130, A5892_13805.

## UDP-GlcA/GalA biosynthesis, UDP-Glc => UDP-GlcA => UDP-GalA (module M00999, complete in this genome)
1. UDP-glucose => UDP-glucuronate. UDP-glucose + H2O + 2 NAD+ <=> UDP-glucuronate + 2 NADH + 2 H+ (R00286, EC 1.1.1.22). Catalysed by UDPglucose 6-dehydrogenase: A5892_13770.
2. UDP-glucuronate <=> UDP-D-galacturonate (R01385, EC 5.1.3.6). Catalysed by UDP-glucuronate 4-epimerase: A5892_13765.

## GDP-Man biosynthesis, Man => GDP-Man (module M01015, partly present)
1. D-Mannose => D-Mannose 6-phosphate. Reaction R01326.
2. D-Mannose 6-phosphate <=> D-Mannose 1-phosphate (R01818, EC 5.4.2.8). Catalysed by phosphomannomutase / phosphoglucomutase: A5892_13730.
3. D-Mannose 1-phosphate <=> GDP-mannose. GTP + D-Mannose 1-phosphate <=> Diphosphate + GDP-mannose (R00885, EC 2.7.7.13). Catalysed by mannose-1-phosphate guanylyltransferase: cpsB (A5892_16890).

## Further reactions
- UDP-glucose <=> UDP-alpha-D-galactose (R00291, EC 5.1.3.2). Catalysed by UDP-glucose 4-epimerase: A5892_10180.
- D-Glucosamine 6-phosphate => D-Fructose 6-phosphate. D-Glucosamine 6-phosphate + H2O <=> D-Fructose 6-phosphate + Ammonia (R00765, EC 3.5.99.6). Catalysed by glucosamine-6-phosphate deaminase: A5892_13975.
- N-Acetyl-D-glucosamine 6-phosphate => D-Glucosamine 6-phosphate. N-Acetyl-D-glucosamine 6-phosphate + H2O <=> D-Glucosamine 6-phosphate + Acetate (R02059, EC 3.5.1.25). Catalysed by N-acetylglucosamine-6-phosphate deacetylase: A5892_13990.
- N-Acetyl-D-glucosamine => N-Acetyl-D-glucosamine 6-phosphate. Protein N(pi)-phospho-L-histidine + N-Acetyl-D-glucosamine <=> Protein histidine + N-Acetyl-D-glucosamine 6-phosphate (R05199, EC 2.7.1.193). Catalysed by N-acetylglucosamine PTS system EIICBA or EIICB component: A5892_13980.
- N-Acetyl-D-glucosamine => N-Acetyl-alpha-D-glucosamine 1-phosphate. N-Acetyl-D-glucosamine + ATP <=> N-Acetyl-alpha-D-glucosamine 1-phosphate + ADP (R08968, EC 2.7.1.162, 2.7.1.-). Catalysed by N-acetylmuramate 1-kinase: A5892_14605.
- D-Glucosamine => D-Glucosamine 6-phosphate. ATP + D-Glucosamine <=> ADP + D-Glucosamine 6-phosphate (R01961, EC 2.7.1.8). Catalysed by glucosamine kinase: A5892_13970.
- Chitobiose => N-Acetyl-D-glucosamine. Chitobiose + H2O <=> 2 N-Acetyl-D-glucosamine (R00022, EC 3.2.1.52). Catalysed by beta-N-acetylhexosaminidase: A5892_11055.
- alpha-D-Glucose 6-phosphate <=> beta-D-Fructose 6-phosphate (R02740, EC 5.3.1.9). Catalysed by glucose-6-phosphate isomerase: A5892_07430.
- alpha-D-Glucose 6-phosphate <=> D-Fructose 6-phosphate (R13199, EC 5.3.1.9). Catalysed by glucose-6-phosphate isomerase: A5892_07430.
- D-Glucose 1-phosphate => dTDP-glucose. dTTP + D-Glucose 1-phosphate <=> Diphosphate + dTDP-glucose (R02328, EC 2.7.7.24). Catalysed by glucose-1-phosphate thymidylyltransferase: A5892_16915.
- D-Fructose => D-Fructose 6-phosphate. ATP + D-Fructose <=> ADP + D-Fructose 6-phosphate (R00760, EC 2.7.1.4). Catalysed by fructokinase: A5892_05945.

## Modules complete in this genome
- UDP-Glc biosynthesis, Glc => UDP-Glc (M00549)
- UDP-GlcNAc biosynthesis, prokaryotes, Fru-6P => UDP-GlcNAc (M00909)
- UDP-MurNAc biosynthesis, Fru-6P => UDP-MurNAc (M00995)
- UDP-GlcA/GalA biosynthesis, UDP-Glc => UDP-GlcA => UDP-GalA (M00999)
- UDP-MurNAc biosynthesis, anhMurNAc => UDP-MurNAc (M00996)
